TNFR2 non-canonical NF-kB pathway

Organism: Rattus norvegicus
Source: Reactome R-RNO-5668541; GO: tumor necrosis factor-mediated signaling pathway (GO:0033209)

Inferred computationally, by protein orthology, from the curated human pathway; names of forms and residue numbers follow that pathway's proteins.

PMID: 19680262, 22017430, 24432023, 21173796, 24298274, 17047224, 20489699, 21232019

Part of: Cytokine Signaling in Immune system
Contains the pathways:
- TNF receptor superfamily (TNFSF) members mediating non-canonical NF-kB pathway
- NIK-->noncanonical NF-kB signaling
- TNFs bind their physiological receptors

Steps, following the curated links (steps without a link are placed after those that make their inputs):

Step 1. TNFA binds TNFR2
Equation: Tnfrsf1b + TNF(1-233) trimer → TNFA trimer:TNFR2
Takes place in: plasma membrane
Where:
  TNF(1-233) trimer = complex of 3 TNF(1-233)
  TNFA trimer:TNFR2 = complex of Tnfrsf1b, TNF(1-233) trimer
PMID: 9247583, 8521496, 15155767, 20038584
Next: step 2

Step 2. 2xTNFR2 binds TNFA trimer:TNFR2
Equation: 2 Tnfrsf1b + TNFA trimer:TNFR2 → TNFA trimer:TNFR2 trimer
Takes place in: plasma membrane
Where:
  TNFA trimer:TNFR2 trimer = complex of 3 Tnfrsf1b, TNF(1-233) trimer
PMID: 21081755
Next: step 3

Step 3. cIAP1,2:TRAF2:TRAF3:NIK complex binds TNFR2 trimer
Equation: TNFA trimer:TNFR2 trimer [plasma membrane] + cIAP1,2:TRAF2:TRAF3:NIK [cytosol] → TNFA:TNFR2 heterotrimer:cIAP1,2:TRAF2:TRAF3:NIK [plasma membrane]
Where:
  cIAP1,2:TRAF2:TRAF3:NIK = complex of TRAF2:cIAP1,2, TRAF3:NIK
  TRAF2:cIAP1,2 = complex of TRAF2, cIAP1,2
  cIAP1,2 = any of BIRC2, F7FLN8
  TRAF3:NIK = complex of TRAF3, Map3k14
  TNFA:TNFR2 heterotrimer:cIAP1,2:TRAF2:TRAF3:NIK = complex of TNFA trimer:TNFR2 trimer, cIAP1,2:TRAF2:TRAF3:NIK
PMID: 19815541, 7544915, 7639698, 25152365, 8702708, 8548810, 8069916
Next: step 4

Step 4. TRAF2 ubiquitinates cIAP1,2 in cIAP1,2:TRAF1:TRAF2:TRAF3:NIK
Equation: Non-canonical NF-kB initiating TNFRSF memebers [plasma membrane] + K63polyUb [cytosol] → TNFSF:TNFRSF heterotrimer:K63polyUb-cIAP1,2:TRAF2:TRAF3:NIK [plasma membrane]
Catalysed by: Non-canonical NF-kB initiating TNFRSF memebers [plasma membrane], transferase activity (active unit: K63polyUb-cIAP1,2) (EC 2)
Where:
  Non-canonical NF-kB initiating TNFRSF memebers = any of 3xFn14:TWEAK:cIAP1,2:TRAF2:TRAF3:NIK, 3xRANK:RANKL,sRANKL trimer:cIAP1,2:TRAF2:TRAF3:NIK, CD40:CD40L trimer:cIAP1,2:TRAF2:TRAF3:NIK, 3xBAFFR:BAFF trimer:TRAF3:NIK, 3xLTBR:lymphotoxin,TNFSF14 trimer:cIAP1,2:TRAF2:TRAF3:NIK, TNFA:TNFR2 heterotrimer:cIAP1,2:TRAF2:TRAF3:NIK
  3xFn14:TWEAK:cIAP1,2:TRAF2:TRAF3:NIK = complex of 3xFN14:sTWEAK,TWEAK homotrimer, cIAP1,2:TRAF2:TRAF3:NIK
  3xFN14:sTWEAK,TWEAK homotrimer = complex of 3 Tnfrsf12a, sTWEAK,TWEAK homotrimers
  sTWEAK,TWEAK homotrimers = any of TWEAK trimer, sTWEAK trimer
  TWEAK trimer = complex of 3 TNFSF12
  sTWEAK trimer = complex of 3 Tnfsf12
  3xRANK:RANKL,sRANKL trimer:cIAP1,2:TRAF2:TRAF3:NIK = complex of 3xRANK:RANKL,sRANKL trimer, cIAP1,2:TRAF2:TRAF3:NIK
  3xRANK:RANKL,sRANKL trimer = complex of 3 Tnfrsf11a, RANKL,sRANKL trimer
  RANKL,sRANKL trimer = any of RANKL trimer, sRANKL trimer
  RANKL trimer = complex of 3 Tnfsf11(1-317)
  sRANKL trimer = complex of 3 Tnfsf11(140-317)
  CD40:CD40L trimer:cIAP1,2:TRAF2:TRAF3:NIK = complex of CD40:CD40L trimer, cIAP1,2:TRAF2:TRAF3:NIK
  CD40:CD40L trimer = complex of CD40 trimer, CD40LG trimer
  CD40 trimer = complex of 3 CD40-1
  CD40LG trimer = complex of 3 CD40LG(1-261)
  3xBAFFR:BAFF trimer:TRAF3:NIK = complex of 3xBAFFR:BAFF trimer, cIAP1,2:TRAF2:TRAF3:NIK
  3xBAFFR:BAFF trimer = complex of 3 Tnfrsf13c, sBAFF trimer
  sBAFF trimer = complex of 3 Tnfsf13b
  3xLTBR:lymphotoxin,TNFSF14 trimer:cIAP1,2:TRAF2:TRAF3:NIK = complex of 3xLTBR:lymphotoxin,TNFSF14 trimer, cIAP1,2:TRAF2:TRAF3:NIK
  3xLTBR:lymphotoxin,TNFSF14 trimer = complex of 2 LTBR, LTBR:lymphotoxin,TNFSF14 trimer
  LTBR:lymphotoxin,TNFSF14 trimer = complex of LTBR ligands, LTBR
  LTBR ligands = any of TNFSF14 trimer, LTA1B2,LTA2B1
  TNFSF14 trimer = complex of 3 Tnfsf14
  LTA1B2,LTA2B1 = any of LTA1B2, LTA2B1
  LTA1B2 = complex of 2 LTB, LTA
  LTA2B1 = complex of LTB, 2 LTA
  TNFSF:TNFRSF heterotrimer:K63polyUb-cIAP1,2:TRAF2:TRAF3:NIK = complex of TNFRSF:TNFSF trimers, TRAF1:TRAF2:K63polyUb-cIAP1,2, TRAF3:NIK
  TNFRSF:TNFSF trimers = any of 3xBAFFR:BAFF trimer, 3xFN14:sTWEAK,TWEAK homotrimer, 3xLTBR:lymphotoxin,TNFSF14 trimer, 3xRANK:RANKL,sRANKL trimer, CD40:CD40L trimer, TNFA trimer:TNFR2 trimer
  TRAF1:TRAF2:K63polyUb-cIAP1,2 = complex of TRAF2, K63polyUb-cIAP1,2
  K63polyUb-cIAP1,2 = any of K63polyUb-BIRC2, K63polyUb-BIRC3 homologue F7FLN8
  K63polyUb-BIRC2: with ubiquitinylated lysine
  K63polyUb-BIRC3 homologue F7FLN8: with ubiquitinylated lysine
PMID: 19008929, 18997792, 18635759, 18997794
Next: step 5

Step 5. K63polyUb-cIAP1,2 ubiquitinates TRAF3
Equation: K48polyUb [cytosol] + TNFSF:TNFRSF heterotrimer:K63polyUb-cIAP1,2:TRAF2:TRAF3:NIK [plasma membrane] → TNFSF:TNFRSF heterotrimer:TRAF2:K63polyUb-cIAP1,2:K48polyUb-TRAF3:NIK [plasma membrane]
Catalysed by: TNFSF:TNFRSF heterotrimer:K63polyUb-cIAP1,2:TRAF2:TRAF3:NIK [plasma membrane], ubiquitin-protein transferase activity (active unit: K63polyUb-cIAP1,2) (EC 6.3.2.19)
Where:
  TNFSF:TNFRSF heterotrimer:TRAF2:K63polyUb-cIAP1,2:K48polyUb-TRAF3:NIK = complex of TNFRSF:TNFSF trimers, TRAF1:TRAF2:K63polyUb-cIAP1,2, K48polyUb-TRAF3:NIK
  K48polyUb-TRAF3:NIK = complex of K48polyUb-TRAF3, Map3k14
  K48polyUb-TRAF3: with ubiquitinylated lysine
PMID: 18997792, 18635759, 18997794
Next: step 6

Step 6. Protesomal degradation of K48polyUb-TRAF3
Equation: TNFSF:TNFRSF heterotrimer:TRAF2:K63polyUb-cIAP1,2:K48polyUb-TRAF3:NIK [plasma membrane] → TNFRSF:TNFSF trimers [plasma membrane] + TRAF1:TRAF2:K63polyUb-cIAP1,2 [cytosol] + Map3k14 [cytosol]
Catalysed by: 26S proteasome [cytosol], endopeptidase activity
Where:
  26S proteasome = complex of 20S core particle, 19S regulatory particle
  20S core particle = complex of 2 20S CP outer ring, 2 20S CP inner ring
  20S CP outer ring = complex of PSMA2, PSMA4, PSMA3, PSMA5, PSMA7, PSMA6, PSMA1
  20S CP inner ring = complex of PSMB2, PSMB4, PSMB1, Homologues of PSMB6, PSMB3, PSMB5, PSMB7
  Homologues of PSMB6 = any of Psmb6l1(35-239), PSMB6
  19S regulatory particle = complex of 19S RP base, 19S RP lid
  19S RP base = complex of PSMC2:PSMC1:PSMD2, ADRM1, PSMC4:PSMC5, PSMC3:PSMC6, PSMD1
  PSMC2:PSMC1:PSMD2 = complex of PSMC2:PSMC1, PSMD2
  PSMC2:PSMC1 = complex of PSMC1, PSMC2
  PSMC4:PSMC5 = complex of PSMC5, PSMC4
  PSMC3:PSMC6 = complex of PSMC3, Ghost homologue of PSMC6
  19S RP lid = complex of PSMD8, 19S RP lid particle 2
  19S RP lid particle 2 = complex of 19S RP Lid Module 1, 19S RP lid particle 3
  19S RP Lid Module 1 = complex of PSMD11, PSMD7:PSMD12:PSMD13:PSMD14
  PSMD7:PSMD12:PSMD13:PSMD14 = complex of PSMD12, PSMD13, Q4V8E2, PSMD7
  19S RP lid particle 3 = complex of A0A8I5ZNE7, Ghost homologue of SEM1, PSMD6
PMID: 15084608, 22963717, 18997794
Leads on, in another pathway, to: NIK autophosphorylates on T559 (in NIK-->noncanonical NF-kB signaling); Activation of NIK (in Dectin-1 mediated noncanonical NF-kB signaling)

Step 7. TRAF3:NIK binds TRAF2:cIAP1/2
Equation: TRAF2:cIAP1,2 + TRAF3:NIK → cIAP1,2:TRAF2:TRAF3:NIK
Takes place in: cytosol
PMID: 18997792, 21173796, 15084608, 8943045, 11907583, 18997794, 8548810
Next: step 8

Step 8. cIAP1,2 ubiquitinates NIK in cIAP1,2:TRAF2::TRAF3:NIK
Equation: K48polyUb + cIAP1,2:TRAF2:TRAF3:NIK → TRAF2:cIAP1,2 + TRAF3 + Map3k14 {ubiquitinylated lysine}
Takes place in: cytosol
Catalysed by: cIAP1,2:TRAF2:TRAF3:NIK, ubiquitin-protein transferase activity (active unit: cIAP1,2) (EC 6.3.2.19)
Inhibitors (-): TNFSF:TNFRSF heterotrimer:K63polyUb-cIAP1,2:TRAF2:TRAF3:NIK [plasma membrane]
PMID: 18997794, 10797013, 8548810
Next: step 9

Step 9. 26Sproteasome degrades K48polyUb-NIK
Inputs: Map3k14 {ubiquitinylated lysine}
Takes place in: cytosol
Catalysed by: 26S proteasome, endopeptidase activity
PMID: 10797013, 18997794

Step 10. TNF-alpha inhibitors bind to TNF(1-233) trimer
Equation: TNF(1-233) trimer [plasma membrane] + TNF-alpha inhibitors [extracellular region] → TNF-alpha inhibitors:TNF(1-233) trimer [plasma membrane]
Where:
  TNF-alpha inhibitors = any of adalimumab (4860), certolizumab pegol (6774), etanercept (6789), golimumab (6776), infliximab (5004)
  TNF-alpha inhibitors:TNF(1-233) trimer = complex of TNF(1-233) trimer, TNF-alpha inhibitors
PMID: 17636564, 22649027, 21091114, 15370396
Follows, from another pathway: TNF-α is cleaved by ADAM17 (TACE) (in TNF signaling)

Members (sub-pathways included) (88): 4860, 5004, 6774, 6776, 6789, A0A8I5ZNE7, A0A8I6ATG2, Adrm1, Birc2, Btrc, Cd40, Cd40lg, Chmp2a, Chuk, Cul1, Eda, Eda2r, Edar, Edaradd, F1LX35, F7FLN8, Fbxw11, Lta, Ltb, Ltbr, Map3k14, Psma1, Psma2, Psma3, Psma4, Psma5, Psma6, Psma7, Psmb1, Psmb2, Psmb3, Psmb4, Psmb5, Psmb6, Psmb6l1, Psmb7, Psmc1, Psmc2, Psmc3, Psmc4, Psmc5, Psmd1, Psmd11, Psmd12, Psmd13, Psmd2, Psmd6, Psmd7, Psmd8, Q4V8E2, Q5U2Z4, Relb, Rps27a, Skp1, Snx29, Tnf, Tnfrsf11a, Tnfrsf11b, Tnfrsf12a, Tnfrsf13c, Tnfrsf18, Tnfrsf1a, Tnfrsf1b, Tnfrsf25, Tnfrsf4, Tnfrsf8, Tnfrsf9, Tnfsf11, Tnfsf12, Tnfsf13, Tnfsf13b, Tnfsf14, Tnfsf15, Tnfsf18, Tnfsf4, Tnfsf8, Tnfsf9, Traf2, Traf3, Uba3, Uba52, Ubb, Ubc